AMP biosynthesis via salvage pathway in Acidihalobacter prosperus

Class: Purine metabolism. Proteins placed by automatic annotation (unreviewed entries).

Sub-pathway: AMP from ADP
Step 1 of 1: adenylate kinase (EC 2.7.4.3). Genes: adk (Thpro_021191, A0A1A6C6F5)
  AMP + ATP = 2 ADP [RHEA:12973]
